Organism: Ancrocorticia populi. Proteins placed by automatic annotation (unreviewed entries).

Member: deoxyribokinase (EC 2.7.1.229). Genes: rbsK (DD236_01555, A0A2V1K6M7)
  2-deoxy-D-ribose + ATP = 2-deoxy-D-ribose 5-phosphate + ADP + H(+) [RHEA:30871]

Pathway: D-ribose degradation (carbohydrate metabolism) in Ancrocorticia populi.
